Organism: Triticum dicoccoides
Source: MapMan bin assignment (PLAZA 5.0)

Genes assigned to this bin (2):
- TRIDC2AG022730
- TRIDC2BG026650

MapMan bin: Protein biosynthesis > ribosome biogenesis > large ribosomal subunit (LSU) > LSU processome > pre-60S ribosomal subunit nuclear assembly > PES-BOP1-WDR12 (PeBoW) complex > component WDR12
Identifier: 17.1.2.2.1.10.3
Parent bin: Protein biosynthesis > ribosome biogenesis > large ribosomal subunit (LSU) > LSU processome > pre-60S ribosomal subunit nuclear assembly > PES-BOP1-WDR12 (PeBoW) complex
